N-acetylneuraminate degradation in Planktothrix agardhii NIVA-CYA 126/8

Class: Amino-sugar metabolism. Proteins placed by automatic annotation (unreviewed entries).

Sub-pathway: D-fructose 6-phosphate from N-acetylneuraminate
Step 3 of 5: N-acylglucosamine-6-phosphate 2-epimerase (EC 5.1.3.9). Genes: nanP (A19Y_0067, A0A073CBQ9)
  an N-acyl-D-glucosamine 6-phosphate = an N-acyl-D-mannosamine 6-phosphate [RHEA:23932]
